Organism: Alternaria burnsii. Proteins placed by automatic annotation (unreviewed entries).

Sub-pathway: sulfite from sulfate
Step 1 of 3: sulfate adenylyltransferase (EC 2.7.7.4); adenylyl-sulfate kinase (EC 2.7.1.25). Genes: MET3 (GT037_004234, A0A8H7BA11)
  sulfate + ATP + H(+) = adenosine 5'-phosphosulfate + diphosphate [RHEA:18133]
  adenosine 5'-phosphosulfate + ATP = 3'-phosphoadenylyl sulfate + ADP + H(+) [RHEA:24152]

Pathway: hydrogen sulfide biosynthesis (sulfur metabolism) in Alternaria burnsii.
